A KEGG organism pathway
Organism: Pseudochrobactrum algeriensis (Prokaryotes > Bacteria > Alphaproteobacteria > Pseudochrobactrum)
Genes are placed on KEGG's reference pathway by orthology. The organism may not use every step.
Only part of this genome's gene assignments is listed here.

Genes
  KHQ08_08555: NADP-dependent isocitrate dehydrogenase [K00031; EC 1.1.1.42]
  KHQ08_09445: hydroxymethylglutaryl-CoA lyase [K01640; EC 4.1.3.4]
  KHQ08_03040: long-chain-fatty-acid--CoA ligase [K01897; EC 6.2.1.3]
  nudC (KHQ08_02065): NAD+ diphosphatase [K03426; EC 3.6.1.22]
  katA (KHQ08_05335): catalase [K03781; EC 1.11.1.6]
  KHQ08_05950: superoxide dismutase [K04564; EC 1.15.1.1]

The pathway described above: Peroxisome - Pseudochrobactrum algeriensis
KEGG pathway pscq04146
Class: Cellular Processes > Transport and catabolism

Peroxisomes are essential organelles that play a key role in redox signalling and lipid homeostasis. They contribute to many crucial metabolic processes such as fatty acid oxidation, biosynthesis of ether lipids and free radical detoxification. The biogenesis of peroxisomes starts with the early peroxins PEX3, PEX16 and PEX19 and proceeds via several steps. The import of membrane proteins into peroxisomes needs PEX19 for recognition, targeting and insertion via docking at PEX3. Matrix proteins in the cytosol are recognized by peroxisomal targeting signals (PTS) and transported to the docking complex at the peroxisomal membrane. Peroxisomes' deficiencies lead to severe and often fatal inherited peroxisomal disorders (PD). PDs are usually classified in two groups. The first group is disorders of peroxisome biogenesis which include Zellweger syndrome, and the second group is single peroxisomal enzyme deficiencies.
